Thiamine diphosphate biosynthesis in Cellulomonas soli

Class: Cofactor biosynthesis. Proteins placed by automatic annotation (unreviewed entries).

Sub-pathway: thiamine diphosphate from thiamine phosphate
Step 1 of 1: thiamine-phosphate kinase (EC 2.7.4.16). Genes: thiL (CSO01_20400, A0A512PDN4)
  thiamine phosphate + ATP = thiamine diphosphate + ADP [RHEA:15913]
